MapMan bin: Protein modification > cysteine disulfide formation > endoplasmic reticulum > protein disulfide isomerase (PDI-B)
Species: Olea europaea
Database: MapMan bin assignment (PLAZA 5.0)
Identifier: 18.12.1.3
Parent bin: Protein modification > cysteine disulfide formation > endoplasmic reticulum

Genes assigned to this bin (2):
- Oeu021211.1
- Oeu037757.1
